Protein ubiquitination in Caenorhabditis tropicalis

Class: Protein modification. Proteins placed by automatic annotation (unreviewed entries).

Other members. Genes: A0A1I7T0L8, A0A1I7T3Q9, A0A1I7T3R1, A0A1I7T4S5, A0A1I7T4S6, A0A1I7T7S2, A0A1I7T8X8, A0A1I7TBF7, A0A1I7TDD7, A0A1I7TFV2, A0A1I7TII4, A0A1I7TK99, A0A1I7TKZ3, A0A1I7TL88, A0A1I7TLD7, A0A1I7TN86, A0A1I7TN87, A0A1I7TN88, A0A1I7TNU4, A0A1I7TNU6, A0A1I7TPG2, A0A1I7TSQ9, A0A1I7TWM5, A0A1I7U347, A0A1I7U4U4, A0A1I7U536, A0A1I7U7I4, A0A1I7U7I5, A0A1I7UC93, A0A1I7UEW2, A0A1I7UEW3, A0A1I7UJB5, A0A1I7UKY9, A0A1I7UXB2, A0A1I7UY86, A0A1I7UY87, A0A1I7UY88, A0A1I7V093, A0A1I7V094, A0A1I7V0A2, A0A1I7V0W8, A0A1I7V3R5, A0A1I7V3R6, A0A1I7V4Q3
